# Tight junction - Charadrius vociferus (killdeer)
KEGG pathway cvf04530
Organism: Charadrius vociferus (killdeer) (Eukaryotes > Animals > Birds > other Neoaves)
The steps and any description are KEGG's general ones. This genome's genes are matched to them by orthology.
Class: Cellular Processes > Cellular community - eukaryotes

Interactions and regulation (reference wiring, genes placed by orthology)
- Key: -> activation, -| inhibition, => induced expression, =| repressed expression, --- binding, -+- dissociation, ..> indirect effect, -/- lost interaction, ... state change.
- CDC42 -> PARD6G/PARD6B/104294833 [PARD6]
- PARD6G/PARD6B/104294833 [PARD6] --- PALS1; PRKCI/PRKCZ
- PRKCI/PRKCZ --- AMOT/AMOTL1/AMOTL2
- PRKCI/PRKCZ -> PARD3; LLGL1/LLGL2 (phosphorylation)
- AMOT/AMOTL1/AMOTL2 -| ARHGAP17
- ARHGAP17 -| CDC42
- PARD3 -| TIAM1
- LLGL1/LLGL2 --- DLG1; SCRIB
- PALS1 --- MPP4; PATJ; MPDZ
- PATJ --- AMOT/AMOTL1/AMOTL2
- MPDZ --- AMOT/AMOTL1/AMOTL2
- PPP2CA group (PPP2CA, PPP2CB, PPP2R1A, PPP2R2C, PPP2R2A, PPP2R2D, PPP2R2B) -| PRKCI/PRKCZ (dephosphorylation)
- NF2/104286537 [NF2] -| AMOT/AMOTL1/AMOTL2
- CLDN12 group (CLDN12, CLDN3, CLDN2, CLDN11, CLDN18, CLDN20, CLDN14, CLDN10, CLDN16, CLDN1, CLDN19, CLDN34, CLDN23, 104292401 [CLDN], 104292402 [CLDN], 104289841 [CLDN], 104282677 [CLDN], 104290703 [CLDN], 104295183 [CLDN], 104295209 [CLDN]) --- CLDN12 group
- CLDN12 group --- TJP3; PARD3; TJP1
- TJP3 --- PATJ
- TJP1 --- TJAP1
- TJAP1 --- the complex of DLG3 + DLG2
- TJP1 --- CGN; CGNL1
- CGN -> GATA4
- GATA4 => CLDN12 group
- JAM2/JAM3 --- JAM2/JAM3
- JAM2/JAM3 --- PARD3; TJP1
- POPDC1 --- POPDC1
- POPDC1 --- TJP1
- RHOA -> GATA4
- NEDD4/NEDD4L ubiquitinates DLG3
- MARVELD3/104286663 [MARVELD3] --- MARVELD3/104286663 [MARVELD3]
- MARVELD3/104286663 [MARVELD3] -| MAP3K1/104287132 [MAP3K1]
- MAP3K1/104287132 [MAP3K1] -> MAPK10/MAPK8/MAPK9 (phosphorylation)
- MAPK10/MAPK8/MAPK9 -> JUN (phosphorylation)
- JUN => 104290759 [CD1]/104290784 [CD1]/104290785 [CD1]
- CFTR --- TJP1; NHERF1
- TJP1 -| YBX3
- NHERF1 --- EZR/RDX/MSN
- EZR/RDX/MSN --- ACTB
- HSPA4 -| TJP1
- YBX3 -> CCND1
- YBX3 => PCNA
- YBX3 =| RUNX1
- Calcium cation -> MAP3K5
- MAPK10/MAPK8/MAPK9 -> SRC
- SRC -> TJP1 (phosphorylation)
- PRKCE -> EZR/RDX/MSN (phosphorylation)
- TJP1 --- CTTN/104285575 [CTTN]
- CGN --- ARHGEF18
- ARHGEF18 -> RHOA
- ARHGEF18 --- PATJ
- RHOA -> ROCK1/ROCK2
- ROCK1/ROCK2 -> MYL2
- CTTN/104285575 [CTTN] --- ACTR2 group (ACTR2, ACTR3B, ACTR3, ARPC5, ARPC5L, ARPC3, ARPC1B, ARPC1A, ARPC2); ACTB; WHAMM
- the complex of ACTR2 group + ACTB + WHAMM --- ACTR2 group
- PARD3 -> PATJ
- IGSF5 --- IGSF5
- IGSF5 --- MAGI1
- MAGI1 --- ACTN1
- ACTN1 --- MICALL2
- MICALL2 --- RAB8A/RAB8B
- RAPGEF6 -> RAP1A
- RAP1A -> ITGB1 (indirect effect)
- PRKCI/PRKCZ --- PARD6G/PARD6B/104294833 [PARD6]
- PRKCI/PRKCZ -> STK11 (phosphorylation)
- STK11 -> PRKAA2 group (PRKAA2, PRKAA1, PRKAB1, PRKAB2, PRKAG3, PRKAG2, PRKAG1) (phosphorylation)
- STK11 -> ARHGEF18
- PRKAA2 group -> MYL2 (phosphorylation, indirect effect)
- MYL2 -> MYH11 group (MYH11, MYH9, MYH10, MYL9, 104281909 [MYL12], 104281910 [MYL12])
- ACTB --- ACTN1
- 104286662 [MARVELD2] --- 104286662 [MARVELD2]
- 104286662 [MARVELD2] --- TJP1; TUBA8 group (TUBA8, TUBAL3, 104292329 [TUBA], 104283170 [TUBA], 104285407 [TUBA], 104285419 [TUBA], 104281612 [TUBA], 104285871 [TUBA], 104284617 [TUBA], 104284793 [TUBA], 104284810 [TUBA])
- TUBA8 group -> CDC42
- CDC42 -> WHAMM
- WHAMM --- ACTR2 group; ACTB
- ACTR2 group --- ACTB
- TJP1 --- TUBA8 group
- AFDN --- TJP1/TJP2; RAP1A
- TJP1/TJP2 --- RAPGEF2
- RAPGEF2 -> RAP2C
- RAP2C -| RHOA

Genes
- CLDN12 (104291152): claudin-12 [K06087]
- 104292401: claudin-22-like [K06087]
- 104292402: claudin-22-like [K06087]
- 104289841: claudin-4-like [K06087]
- CLDN3 (104289851): claudin-3 [K06087]
- CLDN2 (104290178): claudin-2 [K06087]
- CLDN11 (104285922): claudin-11 [K06087]
- CLDN18 (104288535): claudin-18 isoform X1 [K06087]
- CLDN20 (104288754): claudin-20 [K06087]
- CLDN14 (104292007): claudin-14 [K06087]
- CLDN10 (104292284): claudin-10 [K06087]
- 104282677: claudin-15-like [K06087]
- CLDN16 (104284971): claudin-16 [K06087]
- CLDN1 (104285027): claudin-1 [K06087]
- 104290703: claudin-16-like [K06087]
- CLDN19 (104290704): claudin-19 [K06087]
- CLDN34 (104287278): claudin-3 [K06087]
- CLDN23 (104294115): claudin-23 [K06087]
- 104295183: claudin-8-like [K06087]
- 104295209: claudin-8-like [K06087]
- JAM2 (104295195): junctional adhesion molecule B [K06735]
- JAM3 (104291546): junctional adhesion molecule C [K06785]
- POPDC1 (104294257): blood vessel epicardial substance [K21108]
- CDC42 (104290695): cell division control protein 42 homolog isoform X1 [K04393]
- PARD6G (104287231): partitioning defective 6 homolog gamma [K06093]
- PARD6B (104293934): partitioning defective 6 homolog beta [K06093]
- 104294833: partitioning defective 6 homolog alpha-like [K06093]
- PALS1 (104285081): MAGUK p55 subfamily member 5 [K06091]
- MPP4 (104291040): MAGUK p55 subfamily member 4 [K21109]
- TJP3 (104282505): LOW QUALITY PROTEIN: tight junction protein ZO-3 [K06097]
- PATJ (104285516): inaD-like protein [K06092]
- MPDZ (104292157): LOW QUALITY PROTEIN: multiple PDZ domain protein [K06095]
- PRKCZ (104290507): protein kinase C zeta type [K18952; EC 2.7.11.13]
- PRKCI (104285920): protein kinase C iota type [K06069; EC 2.7.11.13]
- AMOT (104291484): angiomotin [K16819]
- AMOTL1 (104283086): angiomotin-like protein 1 [K06104]
- AMOTL2 (104288530): LOW QUALITY PROTEIN: angiomotin-like protein 2 [K06104]
- ARHGAP17 (104295350): LOW QUALITY PROTEIN: rho GTPase-activating protein 17 [K20638]
- NF2 (104289918): merlin [K16684]
- 104286537: merlin-like [K16684]
- LLGL1 (104289591): lethal(2) giant larvae protein homolog 1 [K06094]
- LLGL2 (104296028): lethal(2) giant larvae protein homolog 2 [K06094]
- DLG1 (104284987): disks large homolog 1 isoform X1 [K12076]
- SCRIB (104295709): protein scribble homolog [K16175]
- PPP2CA (104291621): serine/threonine-protein phosphatase 2A catalytic subunit alpha isoform [K04382; EC 3.1.3.16]
- PPP2CB (104287141): serine/threonine-protein phosphatase 2A catalytic subunit beta isoform [K04382; EC 3.1.3.16]
- PPP2R1A (104294688): serine/threonine-protein phosphatase 2A 65 kDa regulatory subunit A alpha isoform [K03456]
- PPP2R2C (104291316): protein phosphatase 2, regulatory subunit B, gamma isoform X1 [K04354]
- PPP2R2A (104285658): serine/threonine-protein phosphatase 2A 55 kDa regulatory subunit B alpha isoform [K04354]
- PPP2R2D (104293252): serine/threonine-protein phosphatase 2A 55 kDa regulatory subunit B delta isoform [K04354]
- PPP2R2B (104282779): serine/threonine-protein phosphatase 2A 55 kDa regulatory subunit B beta isoform isoform X1 [K04354]
- PARD3 (104295368): partitioning defective 3 homolog [K04237]
- TIAM1 (104295182): T-lymphoma invasion and metastasis-inducing protein 1 [K05731]
- TJP1 (104287090): tight junction protein ZO-1 [K05701]
- TJAP1 (104282319): tight junction-associated protein 1 isoform X1 [K06105]
- DLG2 (104283054): disks large homolog 2 isoform X1 [K12075]
- DLG3 (104283610): disks large homolog 3 [K21098]
- NEDD4 (104287074): E3 ubiquitin-protein ligase NEDD4 isoform X1 [K10591; EC 2.3.2.26]
- NEDD4L (104283814): E3 ubiquitin-protein ligase NEDD4-like isoform X1 [K13305; EC 2.3.2.26]
- CGN (104292326): LOW QUALITY PROTEIN: cingulin [K06102]
- CGNL1 (104287079): LOW QUALITY PROTEIN: cingulin-like protein 1 [K21110]
- RHOA (104282962): transforming protein RhoA [K04513]
- GATA4 (104289059): transcription factor GATA-4 [K09183]
- 104286663: MARVEL domain-containing protein 3-like [K21099]
- MARVELD3 (104294469): MARVEL domain-containing protein 3 [K21099]
- 104287132: mitogen-activated protein kinase kinase kinase 1-like [K04416; EC 2.7.11.25]
- MAP3K1 (104294997): mitogen-activated protein kinase kinase kinase 1 [K04416; EC 2.7.11.25]
- MAPK10 (104285473): mitogen-activated protein kinase 10 isoform X1 [K04440; EC 2.7.11.24]
- MAPK8 (104289724): mitogen-activated protein kinase 8 isoform X1 [K04440; EC 2.7.11.24]
- MAPK9 (104293102): mitogen-activated protein kinase 9 isoform X1 [K04440; EC 2.7.11.24]
- JUN (104286046): transcription factor AP-1 isoform X1 [K04448]
- 104290759: T-cell surface glycoprotein CD1b-3-like [K06448]
- 104290784: antigen-presenting glycoprotein CD1d-like [K06448]
- 104290785: antigen-presenting glycoprotein CD1d-like [K06448]
- CFTR (104285252): cystic fibrosis transmembrane conductance regulator [K05031; EC 5.6.1.6]
- YBX3 (104294544): Y-box-binding protein 3 [K06099]
- PCNA (104282035): proliferating cell nuclear antigen [K04802]
- CCND1 (104287532): G1/S-specific cyclin-D1 [K04503]
- RUNX1 (104292038): runt-related transcription factor 1 [K08367]
- HSPA4 (104291425): LOW QUALITY PROTEIN: heat shock 70 kDa protein 4 [K09489]
- NHERF1 (104282017): Na(+)/H(+) exchange regulatory cofactor NHE-RF1 [K13365]
- EZR (104284034): ezrin isoform X1 [K08007]
- RDX (104288144): radixin [K05762]
- MSN (104282571): moesin [K05763]
- PRKCE (104282541): protein kinase C epsilon type [K18050; EC 2.7.11.13]
- ACTB (104290146): actin, cytoplasmic 1 isoform X1 [K05692]
- CACNA1D (104282808): LOW QUALITY PROTEIN: voltage-dependent L-type calcium channel subunit alpha-1D [K04851]
- MAP3K5 (104284018): mitogen-activated protein kinase kinase kinase 5 [K04426; EC 2.7.11.25]
- SRC (104285102): proto-oncogene tyrosine-protein kinase Src isoform X1 [K05704; EC 2.7.10.2]
- CTTN (104287529): src substrate cortactin isoform X1 [K06106]
- 104285575: hematopoietic lineage cell-specific protein-like [K06106]
- ACTR2 (104286419): actin-related protein 2 [K17260]
- ACTR3B (104288043): actin-related protein 3B [K18584]
- ACTR3 (104296042): actin-related protein 3 [K18584]
- ARPC1B (104290141): actin-related protein 2/3 complex subunit 1B [K05757]
- ARPC1A (104290143): actin-related protein 2/3 complex subunit 1A [K05757]
- ARPC2 (104288520): actin-related protein 2/3 complex subunit 2 [K05758]
- ARPC3 (104282200): actin-related protein 2/3 complex subunit 3 [K05756]
- ARPC5 (104285786): actin-related protein 2/3 complex subunit 5 [K05754]
- ARPC5L (104292931): actin-related protein 2/3 complex subunit 5-like protein [K05754]
- WHAMM (104287416): WASP homolog-associated protein with actin, membranes and microtubules [K20479]
- PRKACB (104286144): cAMP-dependent protein kinase catalytic subunit beta isoform X1 [K04345; EC 2.7.11.11]
- ARHGEF18 (104295404): rho guanine nucleotide exchange factor 18 [K21066]
- ROCK1 (104287891): rho-associated protein kinase 1 [K04514; EC 2.7.11.39]
- ROCK2 (104290646): rho-associated protein kinase 2 [K17388; EC 2.7.11.39]
- MYL2 (104282221): myosin regulatory light chain 2, ventricular/cardiac muscle isoform [K10351]
- STK11 (104287161): serine/threonine-protein kinase STK11 [K07298; EC 2.7.11.1]
- PRKAA2 (104286230): 5'-AMP-activated protein kinase catalytic subunit alpha-2 [K07198; EC 2.7.11.31]
- PRKAA1 (104295005): 5'-AMP-activated protein kinase catalytic subunit alpha-1 [K07198; EC 2.7.11.31]
- PRKAB1 (104289631): 5'-AMP-activated protein kinase subunit beta-1 isoform X1 [K07199]
- PRKAB2 (104293318): 5'-AMP-activated protein kinase subunit beta-2 isoform X1 [K07199]
- PRKAG3 (104285336): 5'-AMP-activated protein kinase subunit gamma-3 [K07200]
- PRKAG2 (104288033): 5'-AMP-activated protein kinase subunit gamma-2 [K07200]
- PRKAG1 (104284815): 5'-AMP-activated protein kinase subunit gamma-1 [K07200]
- MYH11 (104287837): myosin-11 isoform X1 [K10352]
- MYH9 (104283660): myosin-9 [K10352]
- MYH10 (104281939): myosin-10 isoform X1 [K10352]
- MYL9 (104287607): myosin regulatory light polypeptide 9 [K12755]
- 104281909: myosin regulatory light chain 2, smooth muscle minor isoform-like isoform X1 [K12757]
- 104281910: myosin regulatory light chain 2, smooth muscle minor isoform isoform X1 [K12757]
- IGSF5 (104292021): immunoglobulin superfamily member 5 [K06786]
- MAGI1 (104285173): membrane-associated guanylate kinase, WW and PDZ domain-containing protein 1 [K05631]
- ACTN1 (104285091): alpha-actinin-1 isoform X1 [K05699]
- MICALL2 (104287382): MICAL-like protein 2 [K21068]
- RAB8A (104295418): ras-related protein Rab-8A [K07901]
- RAB8B (104287987): ras-related protein Rab-8B [K07902]
- RAPGEF6 (104292040): rap guanine nucleotide exchange factor 6 [K08020]
- RAP1A (104289481): ras-related protein Rap-1A [K04353]
- ITGB1 (104295369): integrin beta-1 [K05719]
- AFDN (104292127): afadin isoform X1 [K05702]
- TJP2 (104288840): tight junction protein ZO-2 isoform X1 [K06098]
- RAPGEF2 (104294146): rap guanine nucleotide exchange factor 2 [K08018]
- RAP2C (104283598): ras-related protein Rap-2c [K07839]
- 104286662: LOW QUALITY PROTEIN: MARVEL domain-containing protein 2-like [K17291]
- 104292329: tubulin alpha-1B chain-like [K07374]
- 104283170: tubulin alpha-8 chain [K07374]
- 104285407: tubulin alpha-5 chain [K07374]
- 104285419: tubulin alpha-5 chain-like [K07374]
- 104281612: tubulin alpha-4 chain-like [K07374]
- TUBA8 (104281613): LOW QUALITY PROTEIN: tubulin alpha-8 chain [K07374]
- 104285871: tubulin alpha-3 chain [K07374]
- 104284617: tubulin alpha-1D chain-like isoform X1 [K07374]
- TUBAL3 (104284663): LOW QUALITY PROTEIN: tubulin alpha chain-like 3 [K07374]
- 104284793: tubulin alpha-1A chain [K07374]
- 104284810: tubulin alpha-1A chain-like [K07374]
